L-proline biosynthesis in Thermanaerovibrio acidaminovorans DSM 6589

Class: Amino-acid biosynthesis. Proteins placed by automatic annotation (unreviewed entries).

Sub-pathway: L-proline from L-glutamate 5-semialdehyde
Step 1 of 1: pyrroline-5-carboxylate reductase (EC 1.5.1.2). Genes: proC (Taci_0568, D1B951)
  L-proline + NADP(+) = (S)-1-pyrroline-5-carboxylate + NADPH + 2 H(+) [RHEA:14109]
  L-proline + NAD(+) = (S)-1-pyrroline-5-carboxylate + NADH + 2 H(+) [RHEA:14105]

Not placed at a step:
Other members. Genes: Taci_0029 (D1B7L6)
